One subsystem of Path2Models BMID000000140726, a genome-scale metabolic model of Thalassiosira pseudonana CCMP1335: 29 reactions and 30 genes.
The model assigns no subsystems; reactions are grouped by the KEGG pathway of their KEGG reaction, so a group may be only a fragment of its pathway. Arrows are two-way because the pipeline did not curate directions.

1. CDP-diacylglycerol:myo-inositol 3-phosphatidyltransferase, EC 2.7.8.11
   H(+) + CMP + a 1-phosphatidyl-1D-myo-inositol <-> myo-inositol + a CDP-diacylglycerol  (intracellular)
   Genes: THAPSDRAFT_35830

2. CTP:phosphatidate cytidyltransferase, EC 2.7.7.41
   H(+) + diphosphate(3-) + a CDP-diacylglycerol <-> H(+) + a 1,2-diacylglycerol-3-phosphate + CTP(3-)  (intracellular)
   Genes: THAPSDRAFT_14364 or THAPSDRAFT_19058

3. acyl-CoA:1-acyl-sn-glycerol-3-phosphate 2-O-acyltransferase, EC 2.3.1.51
   a 1,2-diacylglycerol-3-phosphate + CoA <-> 1-acyl-sn-glycerol 3-phosphate + acyl-CoA  (intracellular)
   Genes: THAPSDRAFT_11427 or THAPSDRAFT_260812 or THAPSDRAFT_261817 or LAT1_1 [THAPSDRAFT_263660] or THAPSDRAFT_41637

4. acyl-CoA:sn-glycerol-3-phosphate 1-O-acyltransferase, EC 2.3.1.15
   CoA + 1-acyl-sn-glycerol 3-phosphate <-> acyl-CoA + sn-glycerol 3-phosphate(2-)  (intracellular)
   Genes: THAPSDRAFT_270373 or THAPSDRAFT_4704

5. Acyl-CoA:glycerone-phosphate O-acyltransferase, EC 2.3.1.42
   CoA + 1-acylglycerone 3-phosphate <-> acyl-CoA + glycerone phosphate  (intracellular)
   Genes: THAPSDRAFT_262127 or THAPSDRAFT_4704

6. R09037, EC 2.3.1.-
   CoA + a cardiolipin <-> a monolysocardiolipin + acyl-CoA  (intracellular)
   Genes: THAPSDRAFT_24714

7. cardiolipin acylhydrolase, EC 3.1.1.-
   H2O + a cardiolipin <-> H(+) + a monolysocardiolipin + fatty acid anion  (intracellular)
   Genes: THAPSDRAFT_264297 or THAPSDRAFT_269487

8. Phosphatidylcholine 2-acylhydrolase, EC 3.1.1.4
   H(+) + fatty acid anion + 1-acylglycerophosphocholine <-> H(+) + a 1,2-diacyl-sn-glycero-3-phosphocholine + H2O  (intracellular)
   Genes: THAPSDRAFT_41637

9. Phosphatidylcholine phosphatidohydrolase, EC 3.1.4.4
   H(+) + a 1,2-diacylglycerol-3-phosphate + choline <-> a 1,2-diacyl-sn-glycero-3-phosphocholine + H2O  (intracellular)
   Genes: THAPSDRAFT_261844

10. Phosphatidylethanolamine 2-acylhydrolase, EC 3.1.1.4
   H2O + sn-glycero-3-phosphoethanolamine zwitterion <-> H(+) + fatty acid anion + 1-acyl-sn-glycero-3-phosphoethanolamine  (intracellular)
   Genes: THAPSDRAFT_41637

11. 1-Acyl-sn-glycero-3-phosphoethanolamine aldehydohydrolase, EC 3.1.1.5
   H2O + 1-acyl-sn-glycero-3-phosphoethanolamine <-> H(+) + sn-glycero-3-phosphoethanolamine zwitterion + fatty acid anion  (intracellular)
   Genes: THAPSDRAFT_263945

12. L-2-Lysophosphatidylethanolamine aldehydohydrolase, EC 3.1.1.5
   H2O + 2-acyl-sn-glycero-3-phosphoethanolamine <-> sn-glycero-3-phosphoethanolamine zwitterion + fatty acid anion  (intracellular)
   Genes: THAPSDRAFT_18091 or THAPSDRAFT_263945 or THAPSDRAFT_6090

13. R02744, EC 3.1.1.5
   H2O + 2-acylglycerophosphocholine <-> H(+) + L-alpha-glycerophosphocholine + fatty acid anion  (intracellular)
   Genes: THAPSDRAFT_18091 or THAPSDRAFT_263945 or THAPSDRAFT_6090

14. 1-Acyl-sn-glycero-3-phosphocholine acylhydrolase, EC 3.1.1.4, 3.1.1.5
   H2O + 1-acylglycerophosphocholine <-> L-alpha-glycerophosphocholine + fatty acid anion  (intracellular)
   Genes: THAPSDRAFT_263945

15. Phosphatidylethanolamine phosphatidohydrolase, EC 3.1.4.4
   H2O + sn-glycero-3-phosphoethanolamine zwitterion <-> a 1,2-diacylglycerol-3-phosphate + ethanolamine  (intracellular)
   Genes: THAPSDRAFT_261844

16. ATP:1,2-diacylglycerol 3-phosphotransferase, EC 2.7.1.107
   H(+) + a 1,2-diacylglycerol-3-phosphate + ADP <-> ATP + 1,2-diacyl-sn-glycerol  (intracellular)
   Genes: DGK [THAPSDRAFT_15977] or THAPSDRAFT_260816

17. CDPethanolamine:1,2-diacylglycerol ethanolaminephosphotransferase, EC 2.7.8.1
   H(+) + CMP + sn-glycero-3-phosphoethanolamine zwitterion <-> CDP-ethanolamine(1-) + 1,2-diacyl-sn-glycerol  (intracellular)
   Genes: THAPSDRAFT_6504 or THAPS_6716

18. 1,2-diacyl-sn-glycerol 3-phosphate phosphohydrolase, EC 3.1.3.4, 3.1.3.81
   1,2-diacyl-sn-glycerol + phosphate <-> a 1,2-diacylglycerol-3-phosphate + H2O  (intracellular)
   Genes: DGK [THAPSDRAFT_15977] or THAPSDRAFT_260816

19. CTP:1,2-diacyl-sn-glycerol 3-phosphotransferase, EC 2.7.1.174
   H(+) + a 1,2-diacylglycerol-3-phosphate + CDP <-> 1,2-diacyl-sn-glycerol + CTP(3-)  (intracellular)
   Genes: DGK [THAPSDRAFT_15977] or THAPSDRAFT_260816

20. CTP:ethanolamine-phosphate cytidylyltransferase, EC 2.7.7.14
   H(+) + diphosphate(3-) + CDP-ethanolamine(1-) <-> H(+) + phosphoethanolamine + CTP(3-)  (intracellular)
   Genes: THAPSDRAFT_42946

21. ATP:ethanolamine O-phosphotransferase, EC 2.7.1.82
   H(+) + phosphoethanolamine + ADP <-> ethanolamine + ATP  (intracellular)
   Genes: THAPSDRAFT_24155

22. L-1-phosphatidylethanolamine:L-serine phosphatidyltransferase, EC 2.7.8.29
   ethanolamine + 3-sn-phosphatidyl-L-serine <-> sn-glycero-3-phosphoethanolamine zwitterion + L-serine  (intracellular)
   Genes: THAPS_6819

23. Phsophatidyl-L-serine carboxy-lyase, EC 4.1.1.65
   H(+) + 3-sn-phosphatidyl-L-serine <-> CO(2) + sn-glycero-3-phosphoethanolamine zwitterion  (intracellular)
   Genes: THAPS_6819

24. sn-Glycerol-3-phosphate:NAD+ 2-oxidoreductase, EC 1.1.1.261, 1.1.1.8, 1.1.1.94
   H(+) + NADH(2-) + glycerone phosphate <-> sn-glycerol 3-phosphate(2-) + NAD(+)  (intracellular)
   Genes: THAPSDRAFT_260786

25. sn-Glycerol-3-phosphate:(acceptor) 2-oxidoreductase, EC 1.1.5.3, 1.1.99.5
   H(+) + sn-glycerol 3-phosphate(2-) + FAD <-> H(+) + FADH2 + glycerone phosphate  (intracellular)
   Genes: THAPSDRAFT_41505

26. CDPglycerol phosphoglycerohydrolase, EC 3.6.1.16
   H2O + CDP-glycerol(2-) <-> 2 H(+) + CMP + sn-glycerol 3-phosphate(2-)  (intracellular)
   Genes: THAPSDRAFT_16656

27. CDP-diacylglycerol:sn-glycerol-3-phosphate 3-phosphatidyltransferase, EC 2.7.8.5
   H(+) + CMP + 3-(3-sn-phosphatidyl)-sn-glycerol 1-phosphate <-> a CDP-diacylglycerol + sn-glycerol 3-phosphate(2-)  (intracellular)
   Genes: THAPSDRAFT_262734

28. CDP-diacylglycerol:phosphatidylglycerol 3-phosphatidyltransferase, EC 2.7.8.-, 2.7.8.5
   H(+) + CMP + a cardiolipin <-> a CDP-diacylglycerol + sn-glycerol 3-phosphate(2-)  (intracellular)
   Genes: THAPSDRAFT_260941

29. R07390, EC 2.7.8.-
   alditol + a cardiolipin <-> 2 sn-glycerol 3-phosphate(2-)  (intracellular)
   Genes: THAPSDRAFT_260941

Subsystem: Glycerophospholipid metabolism